A KEGG organism pathway
Organism: Yersinia fenwicki NZRM 4767
The steps and any description are KEGG's general ones. This genome's genes are matched to them by orthology.
Only part of this genome's gene assignments is listed here.

[Reactions]
  Pyruvate => (S)-2-Acetolactate. (S)-2-Acetolactate + CO2 <=> 2 Pyruvate (R00226, EC 2.2.1.6). Catalysed by acetolactate synthase I/III small subunit: ilvN (ACF3VQ_10290), ilvN (ACF3VQ_17400).
  Itaconate <=> Itaconyl-CoA. ATP + Itaconate + CoA <=> ADP + Orthophosphate + Itaconyl-CoA (R02404, EC 6.2.1.5). Catalysed by succinyl-CoA synthetase alpha subunit: sucD (ACF3VQ_14480); succinyl-CoA synthetase beta subunit: sucC (ACF3VQ_14485).

Name of this pathway: C5-Branched dibasic acid metabolism - Yersinia fenwicki NZRM 4767
KEGG pathway yfe00660
Class: Metabolism > Carbohydrate metabolism
